GMP biosynthesis in Roseateles depolymerans

Class: Purine metabolism. Proteins placed by automatic annotation (unreviewed entries).

Sub-pathway: GMP from XMP (L-Gln route)
Step 1 of 1: GMP synthase (glutamine-hydrolyzing) (EC 6.3.5.2). Genes: guaA (RD2015_3356, A0A0U3D2I1)
  XMP + L-glutamine + ATP + H2O = GMP + L-glutamate + AMP + diphosphate + 2 H(+) [RHEA:11680]
